Bacterial cellulose biosynthesis in Chimaeribacter californicus

Class: Glycan metabolism. Proteins placed by automatic annotation (unreviewed entries).

Member: cellulose synthase (UDP-forming) (EC 2.4.1.12). Genes: bcsA (CYR55_09730, A0A2N5E8J6), bcsA (CYR55_02870, A0A2N5EGW3)
  [(1->4)-beta-D-glucosyl](n) + UDP-alpha-D-glucose = [(1->4)-beta-D-glucosyl](n+1) + UDP + H(+) [RHEA:19929]
Other members. Genes: CYR55_09720 (A0A2N5E8I0), CYR55_09725 (A0A2N5E8J2), CYR55_02880 (A0A2N5EGU8), CYR55_02875 (A0A2N5EGW0)
